Pantothenate and CoA biosynthesis in Dialister hominis
Subsystem of 2582419.3 (emmamglass/ProbioticsAndWomensHealth), a genome-scale metabolic model of Dialister hominis. It holds 9 reactions and 6 genes.
The model file names no subsystems; reactions are grouped by the subsystem or pathway that their identifiers have in BiGG, VMH, KEGG or MetaCyc, so a group may be only a fragment of its pathway.
The model names genes by KEGG entries, such as dho:Dia5BBH33_13690. These are probably homologs, not this organism's own genes.

1. CoA:apo-[acyl-carrier-protein] pantetheinephosphotransferase, EC 2.7.8.-, 2.7.8.7
   apo-ACP + CoA ⇌ Adenosine 3-5-bisphosphate + ACP  (cytosol)
   Genes: dho:Dia5BBH33_13690

2. ATP:pantothenate 4'-phosphotransferase, EC 2.7.1.33, 2.7.1.34
   Pantetheine + ATP ⇌ Phosphopantetheine + ADP + H+  (cytosol)
   Genes: dho:Dia5BBH33_06580

3. Dephospho-CoA nucleotidohydrolase, EC 3.6.1.9
   Dephospho-CoA + H2O ⇌ Phosphopantetheine + AMP + 2 H+  (cytosol)
   Genes: roo:G5S37_30000

4. Pantetheine-Phosphate Adenylyltransferase, EC 2.7.7.3
   ATP + Phosphopantetheine → PPi + Dephospho-CoA  (cytosol)
   Genes: dho:Dia5BBH33_05840

5. Dephospho-Coa Kinase, EC 2.7.1.24
   ATP + Dephospho-CoA → ADP + CoA + H+  (cytosol)
   Genes: dho:Dia5BBH33_02890

6. ATP:pantothenate 4'-phosphotransferase, EC 2.7.1.33
   ATP + PAN ⇌ ADP + H+ + 4-phosphopantothenate  (cytosol)
   Genes: dho:Dia5BBH33_06580

7. (R)-4'-Phosphopantothenate:L-Cysteine Ligase, EC 6.3.2.5
   4-phosphopantothenate + CTP + L-Cysteine → PPi + CMP + 2 H+ + (R)-4'-Phosphopantothenoyl-L-cysteine  (cytosol)
   Genes: dho:Dia5BBH33_09220

8. N-[(R)-4'-Phosphopantothenoyl]-L-cysteine carboxy-lyase, EC 4.1.1.36
   (R)-4'-Phosphopantothenoyl-L-cysteine + H+ → CO2 + Phosphopantetheine  (cytosol)
   Genes: dho:Dia5BBH33_09220

9. ATP:pantothenate 4'-phosphotransferase, EC 2.7.1.33
   N-Pantothenoylcysteine + ATP ⇌ ADP + H+ + (R)-4'-Phosphopantothenoyl-L-cysteine  (cytosol)
   Genes: dho:Dia5BBH33_06580

Genes: roo:G5S37_30000, dho:Dia5BBH33_09220, dho:Dia5BBH33_13690, dho:Dia5BBH33_05840, dho:Dia5BBH33_02890, dho:Dia5BBH33_06580